L-proline biosynthesis in Gossypium harknessii

Class: Amino-acid biosynthesis. Proteins placed by automatic annotation (unreviewed entries).

Sub-pathway: L-glutamate 5-semialdehyde from L-glutamate
Step 2 of 2: glutamate-5-semialdehyde dehydrogenase (EC 1.2.1.41); glutamate 5-kinase (EC 2.7.2.11). Genes: Gohar_014362 (A0A7J9H2Z2), Gohar_027653 (A0A7J9HVD5), Gohar_020563 (A0A7J9HY11)
  L-glutamate 5-semialdehyde + phosphate + NADP(+) = L-glutamyl 5-phosphate + NADPH + H(+) [RHEA:19541]
  L-glutamate + ATP = L-glutamyl 5-phosphate + ADP [RHEA:14877]

Sub-pathway: L-glutamate 5-semialdehyde from L-ornithine
Step 1 of 1: ornithine aminotransferase (EC 2.6.1.13). Genes: Gohar_003018 (A0A7J9HMM8), Gohar_003019 (A0A7J9HN90)
  a 2-oxocarboxylate + L-ornithine = L-glutamate 5-semialdehyde + an L-alpha-amino acid [RHEA:13877]
